MapMan bin: Photosynthesis > photorespiration > serine hydroxymethyltransferase (SHM)
Species: Amborella trichopoda
Database: MapMan bin assignment (PLAZA 5.0)
Identifier: 1.3.5
Parent bin: Photosynthesis > photorespiration

Genes assigned to this bin (3):
- ATR0561G258
- ATR0800G087
- ATR1134G042
